Folate Metabolism in Selenomonas artemidis DSM 19719
Subsystem of EMBL GEMs Selenomonas artemidis DSM 19719, a genome-scale metabolic model of Selenomonas artemidis DSM 19719. It holds 9 reactions and 7 genes.
The model file names no subsystems; reactions are grouped by the subsystem or pathway that their identifiers have in BiGG, VMH, KEGG or MetaCyc, so a group may be only a fragment of its pathway.

1. Formate-tetrahydrofolate ligase (FTHFLi), EC 6.3.4.3
   ATP + Formate + 5,6,7,8-Tetrahydrofolate -> 10-Formyltetrahydrofolate + ADP + Phosphate  (cytosol)
   Genes: WP_009438186.1 or WP_026762495.1

2. Methenyltetrahydrofolate cyclohydrolase (MTHFC), EC 3.5.4.9
   H2O + 5,10-Methenyltetrahydrofolate <-> 10-Formyltetrahydrofolate + H+  (cytosol)
   Genes: WP_009438186.1 or WP_026762495.1

3. Glycolaldehyde dehydrogenase (GCALDD), EC 1.2.1.21
   Glycolaldehyde + H2O + Nicotinamide adenine dinucleotide -> Glycolate + 2 H+ + Nicotinamide adenine dinucleotide - reduced  (cytosol)

4. 2-amino-4-hydroxy-6-hydroxymethyldihydropteridine diphosphokinase (HPPK)
   ATP + 2 Amino 4 hydroxy 6 hydroxymethyl 7 8 dihydropteridine -> AMP + H+ + 2 Amino 4 hydroxy 6 hydroxymethyl 7 8 dihydropteridine diphosphate  (cytosol)
   Genes: WP_009349032.1

5. Dihydropteroate synthase (FOLD3), EC 2.5.1.15
   4-Aminobenzoate + 2 Amino 4 hydroxy 6 hydroxymethyl 7 8 dihydropteridine diphosphate -> Dihydropteroate + Diphosphate  (cytosol)
   Genes: WP_009349034.1

6. Methylenetetrahydrofolate dehydrogenase (NADP) (MTHFD), EC 1.5.1.5
   5,10-Methylenetetrahydrofolate + Nicotinamide adenine dinucleotide phosphate <-> 5,10-Methenyltetrahydrofolate + Nicotinamide adenine dinucleotide phosphate - reduced  (cytosol)
   Genes: WP_009438186.1

7. Tetrahydrofolate aminomethyltransferase (THFAT), EC 2.1.2.10
   H2O + 5,10-Methenyltetrahydrofolate -> 5-Formyltetrahydrofolate + H+  (cytosol)
   Genes: WP_026761935.1

8. 5 formethyltetrahydrofolate cyclo ligase (FTHFCL), EC 6.3.3.2
   5-Formyltetrahydrofolate + ATP -> ADP + 5,10-Methenyltetrahydrofolate + Phosphate  (cytosol)
   Genes: WP_009348630.1

9. 5 10 methylenetetrahydrofolatereductase  NADPH (MTHFR3), EC 1.5.1.20
   2 H+ + 5,10-Methylenetetrahydrofolate + Nicotinamide adenine dinucleotide phosphate - reduced -> 5-Methyltetrahydrofolate + Nicotinamide adenine dinucleotide phosphate  (cytosol)
   Genes: WP_026761452.1

Genes: WP_009349034.1, WP_009348630.1, WP_009438186.1, WP_026762495.1, WP_009349032.1, WP_026761452.1, WP_026761935.1